Carbohydrate-active enzymes of one genome, by CAZy family (locus or protein name [GenBank protein]).
Glycoside Hydrolases (GH) in 29 proteins; GlycosylTransferases (GT) in 29 proteins; Carbohydrate Esterases (CE) in 2 proteins; Carbohydrate-Binding Modules (CBM) in 6 proteins

GH2 (1): XFUD_03580 [ALQ94383.1]
GH3 (2): XFUD_01825 [ALQ95784.1]; XFUD_03575 [ALQ94382.1]
GH5 (1): XFUD_11760 [ALQ95697.1]
GH5+CBM2 (1): XFUD_03465 [ALQ94365.1]
GH5+CBM63 (1): XFUD_03445 [ALQ94362.1]
GH6+CBM2 (1): XFUD_05360 [ALQ94677.1]
GH18 (1): XFUD_03590 [ALQ94385.1]
GH20 (1): XFUD_03585 [ALQ94384.1]
GH23 (2): XFUD_03885 [ALQ94431.1]; XFUD_05735 [ALQ94738.1]
GH24 (6): XFUD_02160 [ALQ95791.1]; XFUD_02975 [ALQ94286.1]; XFUD_10060 [ALQ95423.1]; XFUD_06625 [ALQ94884.1]; XFUD_07115 [ALQ94964.1]; XFUD_10890 [ALQ95553.1]
GH25 (1): XFUD_10360 [ALQ95467.1]
GH29 (1): XFUD_00440 [ALQ93863.1]
GH35 (1): XFUD_03555 [ALQ94378.1]
GH92 (1): XFUD_03560 [ALQ94379.1]
GH103 (1): XFUD_09455 [ALQ95328.1]
GH125 (1): XFUD_03565 [ALQ94380.1]
GH144 (1): XFUD_10615 [ALQ95506.1]
GH186 (1): XFUD_11660 [ALQ95678.1]
GHnc (4): XFUD_08880 [ALQ95240.1]; XFUD_12340 [ALQ96014.1]; XFUD_12160 [ALQ95986.1]; XFUD_09460 [ALQ95329.1]
GT2 (7): XFUD_06880 [ALQ94928.1]; XFUD_09905 [ALQ95402.1]; XFUD_06930 [ALQ95885.1]; XFUD_08640 [ALQ95201.1]; XFUD_02555 [ALQ94219.1]; XFUD_06935 [ALQ94934.1]; XFUD_00755 [ALQ93913.1]
GT4 (6): XF2364 (fragment) [ABD52065.1]; XFUD_03730 [ALQ94407.1]; XFUD_10270 [ALQ95452.1]; XFUD_03700 [ALQ94404.1]; XFUD_00420 [ALQ93860.1]; XFUD_06195 [ALQ94813.1]
GT4+GT4 (2): XFUD_02535 [ALQ94215.1]; XFUD_03740 [ALQ94409.1]
GT9 (1): XFUD_09345 [ALQ95309.1]
GT19 (1): XFUD_04420 [ALQ94522.1]
GT26 (1): XFUD_10250 [ALQ95449.1]
GT28 (1): XFUD_03395 [ALQ94354.1]
GT30 (1): XFUD_00435 [ALQ95766.1]
GT51 (4): XFUD_07340 [ALQ95001.1]; XFUD_01550 [ALQ94049.1]; XFUD_03725 [ALQ95828.1]; XFUD_09745 [ALQ95378.1]
GT70 (1): XFUD_10255 [ALQ95450.1]
GT119 (2): XFUD_03390 [ALQ94353.1]; XFUD_05535 [ALQ94704.1]
GT121 (2): XFUD_08645 [ALQ95202.1]; XFUD_00425 [ALQ93861.1]
CE9 (1): XFUD_06175 [ALQ94809.1]
CE11 (1): XFUD_03425 [ALQ94358.1]
CBM32 (1): XFUD_10595 [ALQ95963.1]
CBM50 (2): XFUD_03620 [ALQ94390.1]; XFUD_03970 [ALQ94446.1]

The entry described above is Xylella fastidiosa U24D.